Lactucaxanthin biosynthesis

Organism: Arachis hypogaea
Source: Plant Reactome R-AHY-1119492; GO: xanthophyll biosynthetic process (GO:0016123)

Inferred computationally, by protein orthology, from the curated rice pathway; names of forms and residue numbers follow that pathway's proteins.

Parent pathway: Secondary metabolism

Steps in order:

Reaction 1: epsilon-ring hydroxylase
Inputs: epsilon-carotene + O2 + hydrogen donor
Outputs: epsilon,epsilon-carotene-3-diol + H2O + hydrogen acceptor
Takes place in: cytosol
Enzyme or catalyst: Homologues of epsilon hydroxylase (LOC_OS10G39930.1)
Where:
  Homologues of epsilon hydroxylase (LOC_OS10G39930.1) = any of arahy.Tifrunner.gnm2.ann2.Ah02g401200, arahy.Tifrunner.gnm2.ann2.Ah12g469400
Followed by: step 2

Reaction 2: epsilon-ring hydroxylase
Inputs: epsilon,epsilon-carotene-3-diol + O2 + hydrogen donor
Outputs: lactucaxanthin + H2O + hydrogen acceptor
Takes place in: cytosol
Enzyme or catalyst: Homologues of epsilon hydroxylase (LOC_OS10G39930.1)

Participating genes (2): arahy.Tifrunner.gnm2.ann2.Ah02g401200, arahy.Tifrunner.gnm2.ann2.Ah12g469400